methylerythritol phosphate pathway II

Organism: Corchorus capsularis
Source: CcapsularisCyc enzyme list, placed on PMN pathways by enzyme name (computationally predicted pathway/genome database)

Steps:
1. H+ + pyruvate + D-glyceraldehyde 3-phosphate => 1-deoxy-D-xylulose 5-phosphate + CO2 (EC 2.2.1.7; DXS-RXN)
   enzyme: 1-deoxy-D-xylulose-5-phosphate synthase, encoded by CCACVL1_28379, CCACVL1_29813, CCACVL1_04691, CCACVL1_26645, CCACVL1_11873
2. 1-deoxy-D-xylulose 5-phosphate + NADPH + H+ => 2-C-methyl-D-erythritol 4-phosphate + NADP+ (EC 1.1.1.267; DXPREDISOM-RXN)
   enzyme: 1-deoxy-D-xylulose 5-phosphate reductoisomerase, encoded by CCACVL1_29813, CCACVL1_12407
3. H+ + 2-C-methyl-D-erythritol 4-phosphate + CTP => 4-(cytidine 5'-diphospho)-2-C-methyl-D-erythritol + diphosphate (EC 2.7.7.60; 2.7.7.60-RXN)
   enzyme: 2-C-methyl-D-erythritol 4-phosphate cytidylyltransferase, encoded by CCACVL1_15889
4. 4-(cytidine 5'-diphospho)-2-C-methyl-D-erythritol + ATP => H+ + 2-phospho-4-(cytidine 5'-diphospho)-2-C-methyl-D-erythritol + ADP (EC 2.7.1.148; 2.7.1.148-RXN)
   enzyme: 4-(cytidine 5'-diphospho)-2-C-methyl-D-erythritol kinase, encoded by CCACVL1_29967
5. 2-phospho-4-(cytidine 5'-diphospho)-2-C-methyl-D-erythritol => 2-C-methyl-D-erythritol-2,4-cyclodiphosphate + CMP (EC 4.6.1.12; RXN0-302)
   enzyme: 2-C-methyl-D-erythritol 2,4-cyclodiphosphate synthase, encoded by CCACVL1_13557
6. 2-C-methyl-D-erythritol-2,4-cyclodiphosphate + 2 reduced ferredoxin [iron-sulfur] cluster + H+ => (E)-4-hydroxy-3-methylbut-2-en-1-yl diphosphate + 2 oxidized ferredoxin [iron-sulfur] cluster + H2O (EC 1.17.7.1; RXN0-882)
   enzyme: 4-hydroxy-3-methylbut-2-en-1-yl diphosphate synthase, encoded by CCACVL1_20494, CCACVL1_20496
7. (E)-4-hydroxy-3-methylbut-2-en-1-yl diphosphate + 2 reduced ferredoxin [iron-sulfur] cluster + 2 H+ => 3-methylbut-3-en-1-yl diphosphate + 2 oxidized ferredoxin [iron-sulfur] cluster + H2O (EC 1.17.7.4; ISPH2-RXN)
   enzyme: isopentenyl-diphosphate:NAD(P)+ oxidoreductase, encoded by CCACVL1_17135
8. 3-methylbut-3-en-1-yl diphosphate <=> prenyl diphosphate (EC 5.3.3.2; IPPISOM-RXN)
   enzyme: isopentenyl-diphosphate Delta-isomerase, encoded by CCACVL1_11438, CCACVL1_14717
9. (E)-4-hydroxy-3-methylbut-2-en-1-yl diphosphate + 2 reduced ferredoxin [iron-sulfur] cluster + 2 H+ => prenyl diphosphate + 2 oxidized ferredoxin [iron-sulfur] cluster + H2O (EC 1.17.7.4; RXN0-884)
   enzyme: dimethylallyl-diphosphate:NAD(P)+ oxidoreductase, encoded by CCACVL1_17135
   follows step 6

Genes (14): CCACVL1_28379, CCACVL1_29813, CCACVL1_04691, CCACVL1_26645, CCACVL1_11873, CCACVL1_12407, CCACVL1_15889, CCACVL1_29967, CCACVL1_13557, CCACVL1_20494, CCACVL1_20496, CCACVL1_17135, CCACVL1_11438, CCACVL1_14717

Identifier: PWY-7560
Synonyms: nonmevalonate isopentenyl diphosphate biosynthesis; methylerythritol phosphate degradation; MEP degradation; deoxyxylulose phosphate pathway; DOXP pathway; Rohmer pathway; isopentenyl diphosphate biosynthesis -- mevalonate-independent; nonmevalonate isoprenoid pathway; MEP pathway
Pathway class: Methylerythritol Phosphate Pathways
Linked pathways: pyruvate -> Glycolysis; D-glyceraldehyde 3-phosphate -> Glycolysis; 3-methylbut-3-en-1-yl diphosphate -> geranyl diphosphate biosynthesis -> Polyprenyl Biosynthesis
Evidence in the reference record: computational

Summary (from the reference record of this pathway):
General Background The biosynthesis of isopentenyl diphosphate (IPP) can occur via two distinct routes: the mevalonate pathway I (MVA pathway) and the methylerythritol phosphate pathway I (MEP pathway, this pathway) [PMID 11078528]. In the former, IPP is synthesized from the condensation of three acetyl-CoA molecules; in the MEP pathway IPP is synthesized via the condensation of pyruvate and D-glyceraldehyde 3-phosphate. For many years, the MVA pathway was considered to be the sole source of IPP in all living organisms. However, several inconsistencies led to the discovery of the MEP pathway in bacteria and plants. In plants the MVA pathway is located in the cytosol whilst the MEP pathway is found in plastids. The MEP pathway is present in most eubacteria, unicellular green algae, the chloroplasts of phototrophic organisms and some unicellular eukaryotes related to photosynthetic phyla, such as the Plasmodium parasites [PMID 15473867]. About This Pathway Isopentenyl diphosphate (IPP) and its isomer dimethylallyl diphosphate (DMAPP) are the fundamental units in isoprenoid biosynthesis. Both are produced from D-glyceraldehyde 3-phosphate and pyruvate via this pathway. D-glyceraldehyde-3-phosphate and pyruvate are initially combined to yield 1-deoxy-D-xylulose 5-phosphate (DOXP). DOXP is then rearranged and reduced to generate the pathway's namesake compound, 2-C-methyl-D-erythritol 4-phosphate (MEP). Interestingly, two rather different enzymes, that share no sequence homology, are able to catalyze this reaction - the DXR enzymes, and the DRL (DXR-like) enzymes [PMID 20660776]. In the third reaction MEP is converted into 4-(cytidine 5'-diphospho)-2-C-methyl-D-erythritol, which is subsequently phosphorylated at the 2 position hydroxy group, yielding 2-phospho-4-(cytidine 5'-diphospho)-2-C-methyl-D-erythritol. This product is then converted into 2-C-methyl-D-erythritol-2,4-cyclodiphosphate. Subsequently, it is reduced to generate 1-hydroxy-2-methyl-2-(E)-butenyl 4-diphosphate [PMID 12198182]. This diphosphate compound is converted by a single enzyme into a 5-6:1 ratio of IPP and DMAPP in the final step. In Escherichia coli this ratio is subsequently adjusted to 3:7 by isopentenyl diphosphate isomerase. IPP and DMAPP serve as the basic building blocks of polyisoprenoid biosynthesis. The difference between this pathway variant and the bacterial variant described in methylerythritol phosphate pathway I is the conversion of 1-hydroxy-2-methyl-2-(E)-butenyl 4-diphosphate to 2-C-methyl-D-erythritol-2,4-cyclodiphosphate. In this variant, that enzyme utilizes ferredoxin as the electron donor (EC 1.17.7.1, (E)-4-hydroxy-3-methylbut-2-enyl-diphosphate synthase (ferredoxin)), while in the other variant the enzyme utilizes flavodoxin (EC-1.17.7.b). This pathway, which is not present in humans, is involved in production of phosphate-containing antigens recognized by γ-δ T lymphocytes [PMID 11675382].
